# Biosynthesis of various plant secondary metabolites - Saccharomyces paradoxus
KEGG pathway spao00999
Organism: Saccharomyces paradoxus (Eukaryotes > Fungi > Ascomycetes > Saccharomycetes)
Derived from the reference map by orthology, which does not show that the pathway is active here.
Class: Metabolism > Biosynthesis of other secondary metabolites

## Reactions
  L-Methionine => S-Adenosyl-L-methionine. Orthophosphate + Diphosphate + S-Adenosyl-L-methionine <=> ATP + L-Methionine + H2O (R00177, EC 2.5.1.6). Catalysed by S-adenosylmethionine synthetase: SPAR_D06780, SPAR_L02150.
  3-Dehydroshikimate => 3,5-Dehydroshikimate. 3-Dehydroshikimate + NADP+ <=> 3,5-Dehydroshikimate + NADPH + H+ (R12885, EC 1.1.1.25). Catalysed by pentafunctional AROM polypeptide: SPAR_D03390.
